Organism: Aspergillus wentii DTO 134E9. Proteins placed by automatic annotation (unreviewed entries).

Sub-pathway: chorismate from D-erythrose 4-phosphate and phosphoenolpyruvate
Step 1 of 7: 3-deoxy-7-phosphoheptulonate synthase (EC 2.5.1.54). Genes: ASPWEDRAFT_23091 (A0A1L9S1E0)
  D-erythrose 4-phosphate + phosphoenolpyruvate + H2O = 7-phospho-2-dehydro-3-deoxy-D-arabino-heptonate + phosphate [RHEA:14717]
Step 6 of 7: 3-phosphoshikimate 1-carboxyvinyltransferase (EC 2.5.1.19); 3-dehydroquinate synthase (EC 4.2.3.4); 3-dehydroquinate dehydratase (EC 4.2.1.10); shikimate dehydrogenase (NADP(+)) (EC 1.1.1.25); shikimate kinase (EC 2.7.1.71). Genes: ASPWEDRAFT_40267 (A0A1L9RJT2)
  3-phosphoshikimate + phosphoenolpyruvate = 5-O-(1-carboxyvinyl)-3-phosphoshikimate + phosphate [RHEA:21256]
  7-phospho-2-dehydro-3-deoxy-D-arabino-heptonate = 3-dehydroquinate + phosphate [RHEA:21968]
  3-dehydroquinate = 3-dehydroshikimate + H2O [RHEA:21096]
  shikimate + NADP(+) = 3-dehydroshikimate + NADPH + H(+) [RHEA:17737]
  shikimate + ATP = 3-phosphoshikimate + ADP + H(+) [RHEA:13121]
Step 7 of 7: chorismate synthase (EC 4.2.3.5). Genes: ASPWEDRAFT_26167 (A0A1L9RP44)
  5-O-(1-carboxyvinyl)-3-phosphoshikimate = chorismate + phosphate [RHEA:21020]

Not placed at a step:
Other members. Genes: ASPWEDRAFT_28400 (A0A1L9RLS7)

Pathway: chorismate biosynthesis (metabolic intermediate biosynthesis) in Aspergillus wentii DTO 134E9.
